One subsystem of Gemmobacter-aquarius (paromita98/RECONSTRUCTION-OF-GENOME-SCALE-METABOLIC-MODEL), a genome-scale metabolic model of Paragemmobacter aquarius: 3 reactions and 9 genes.

1. 3-aminopropanal:NAD+ oxidoreductase, EC 1.2.1.19, 1.5.1.35
   2 H+ + NADH + beta-Alanine <=> H2O + NAD + 3-Aminopropanal  (cytosol)
   Genes: NZ_CP028918_1_1433937_1432510 or NZ_CP028918_1_2025746_2024340 or NZ_CP028918_1_2453757_2452324 or NZ_CP028918_1_3376323_3377738 or NZ_CP028918_1_498095_499534 or NZ_CP028918_1_542245_540866 or NZ_CP028918_1_722576_724012

2. 4-aminobutanal:NAD+ 1-oxidoreductase, EC 1.2.1.19, 1.5.1.35
   H2O + NAD + 4-Aminobutanal => 2 H+ + NADH + GABA  (cytosol)
   Genes: NZ_CP028918_1_1433937_1432510 or NZ_CP028918_1_2025746_2024340 or NZ_CP028918_1_2453757_2452324 or NZ_CP028918_1_3376323_3377738 or NZ_CP028918_1_498095_499534 or NZ_CP028918_1_542245_540866 or NZ_CP028918_1_722600_724018

3. 1-pyrroline dehydrogenase, EC 1.2.1.19, 1.5.1.35
   2 H2O + NAD + 1-Pyrroline => 2 H+ + NADH + GABA  (cytosol)
   Genes: NZ_CP028918_1_1433937_1432510 or NZ_CP028918_1_2453730_2452324 or NZ_CP028918_1_498095_499534 or NZ_CP028918_1_542245_540866 or NZ_CP028918_1_722600_724018

Subsystem: putrescine degradation V